Vesicle trafficking > Golgi-ER retrograde trafficking > Coat protein I (COPI) coatomer machinery > coat protein complex > cargo adaptor F-subcomplex > subunit beta
Durio zibethinus, MapMan bin assignment (PLAZA 5.0)

Identifier: 22.2.1.1.4.1
Parent bin: Vesicle trafficking > Golgi-ER retrograde trafficking > Coat protein I (COPI) coatomer machinery > coat protein complex > cargo adaptor F-subcomplex

Genes assigned to this bin (3):
- Duzib168G1430
- Duzib150G0346
- Duzib187G0469
